Riboflavin biosynthesis in Mucisphaera calidilacus

Class: Cofactor biosynthesis. Proteins placed by automatic annotation (unreviewed entries).

Sub-pathway: 2-hydroxy-3-oxobutyl phosphate from D-ribulose 5-phosphate
Step 1 of 1: 3,4-dihydroxy-2-butanone-4-phosphate synthase (EC 4.1.99.12). Genes: ribBA (Pan265_24040, A0A518BZY8)
  D-ribulose 5-phosphate = (2S)-2-hydroxy-3-oxobutyl phosphate + formate + H(+) [RHEA:18457]

Sub-pathway: 5-amino-6-(D-ribitylamino)uracil from GTP
Step 2 of 4: diaminohydroxyphosphoribosylaminopyrimidine deaminase (EC 3.5.4.26); 5-amino-6-(5-phosphoribosylamino)uracil reductase (EC 1.1.1.193). Genes: ribD (Pan265_27280, A0A518C0U5)
  2,5-diamino-6-hydroxy-4-(5-phosphoribosylamino)-pyrimidine + H2O + H(+) = 5-amino-6-(5-phospho-D-ribosylamino)uracil + NH4(+) [RHEA:21868]
  5-amino-6-(5-phospho-D-ribitylamino)uracil + NADP(+) = 5-amino-6-(5-phospho-D-ribosylamino)uracil + NADPH + H(+) [RHEA:17845]

Sub-pathway: riboflavin from 2-hydroxy-3-oxobutyl phosphate and 5-amino-6-(D-ribitylamino)uracil
Step 1 of 2: 6,7-dimethyl-8-ribityllumazine synthase (EC 2.5.1.78). Genes: ribH (Pan265_18310, A0A518BYC6)
  (2S)-2-hydroxy-3-oxobutyl phosphate + 5-amino-6-(D-ribitylamino)uracil = 6,7-dimethyl-8-(1-D-ribityl)lumazine + phosphate + 2 H2O + H(+) [RHEA:26152]
